# Solute transport > carrier-mediated transport > VIT family > iron cation transporter (VTL)

Organism: Physcomitrium patens
Source: MapMan bin assignment (PLAZA 5.0)

Genes assigned to this bin (2):
- LOC112288346 (vacuolar iron transporter homolog 2)
- LOC112273109 (vacuolar iron transporter homolog 2)

Identifier: 24.2.12.3
Parent bin: Solute transport > carrier-mediated transport > VIT family
